Pathway: Valine, leucine and isoleucine degradation - Bifidobacterium breve ACS-071-V-Sch8b
KEGG pathway bbv00280
Organism: Bifidobacterium breve ACS-071-V-Sch8b (Prokaryotes > Bacteria > Actinomycetota > Bifidobacterium)
Derived from the reference map by orthology, which does not show that the pathway is active here.
Class: Metabolism > Amino acid metabolism

Reactions
L-Leucine <=> 4-Methyl-2-oxopentanoate. L-Leucine + 2-Oxoglutarate <=> 4-Methyl-2-oxopentanoate + L-Glutamate (R01090, EC 2.6.1.42). Catalysed by branched-chain amino acid aminotransferase: ilvE (HMPREF9228_0935).
Enzyme N6-(dihydrolipoyl)lysine => Enzyme N6-(lipoyl)lysine. Enzyme N6-(dihydrolipoyl)lysine + NAD+ <=> Enzyme N6-(lipoyl)lysine + NADH + H+ (R07618, EC 1.8.1.4). Catalysed by dihydrolipoyl dehydrogenase: HMPREF9228_1194.
Propanoyl-CoA => (S)-Methylmalonyl-CoA. ATP + Propanoyl-CoA + HCO3- <=> ADP + Orthophosphate + (S)-Methylmalonyl-CoA (R01859, EC 6.4.1.3). Catalysed by propionyl-CoA carboxylase beta subunit: HMPREF9228_1797; acetyl-CoA/propionyl-CoA/long-chain acyl-CoA carboxylase, biotin carboxylase, biotin carboxyl carrier protein: HMPREF9228_1798.
(S)-Methylmalonate semialdehyde => Methylmalonate. (S)-Methylmalonate semialdehyde + NAD+ + H2O <=> Methylmalonate + NADH + H+ (R03869, EC 1.2.1.3). Catalysed by aldehyde dehydrogenase (NAD+): HMPREF9228_1307.
L-Valine <=> 3-Methyl-2-oxobutanoic acid. L-Valine + 2-Oxoglutarate <=> 3-Methyl-2-oxobutanoic acid + L-Glutamate (R01214, EC 2.6.1.42). Catalysed by branched-chain amino acid aminotransferase: ilvE.
L-Isoleucine <=> (S)-3-Methyl-2-oxopentanoic acid. L-Isoleucine + 2-Oxoglutarate <=> (S)-3-Methyl-2-oxopentanoic acid + L-Glutamate (R02199, EC 2.6.1.42). Catalysed by branched-chain amino acid aminotransferase: ilvE.
